L-aspartate biosynthesis

Organism: Catharanthus roseus
Source: CroseusCyc enzyme list, placed on PMN pathways by enzyme name (computationally predicted pathway/genome database)

Identifier: ASPARTATESYN-PWY
Synonyms: L-aspartate biosynthesis and degradation
Pathway class: L-aspartate Biosynthesis
Part of: superpathway of L-threonine biosynthesis; superpathway of L-isoleucine biosynthesis I
Linked pathways: L-aspartate -> L-homoserine biosynthesis -> NAD de novo biosynthesis I (from aspartate) -> Amino Acid Biosynthesis -> phosphopantothenate biosynthesis I; oxaloacetate -> TCA cycle I (prokaryotic)
Evidence in the reference record: experimental

Summary (from the reference record of this pathway):
In addition to be a building block for protein synthesis, aspartate, along with glutamate, glutamine, and asparagine are used to transport nitrogen through out the plant, and they represent 70% total free amino acids in Arabidopsis. Nitrogen is first assimilated from the soil into glutamine and glutamate via glutamine synthetase and glutamate synthase, and later into aspartate and asparagine via aspartate aminotransferase and asparagine synthetase. There are six genes in Arabidopsis that encode aspartate aminotransferase, two for the cytosolic isoform (ASP2 and ASP4), two (ASP5 and AtAAT) for the chloroplast, one (ASP1) for mitochondrial, and one (ASP3) for peroxisomal. ASP2 encodes the major cytosolic isoform. It is responsible for synthesizing the bulk of aspartate in the light, which supplies the precursor for asparagine synthesis in the dark[PMID 12068109]. The chloroplast, mitochondrial and peroxisomal isoforms, along with malate dehydrogenase, are predicted to be involved in shuttling reducing powers (NADH) between subcellular compartments via the malate-aspartate shuttle[PMID 16623902].

Reaction steps:
1. oxaloacetate + L-glutamate <=> L-aspartate + 2-oxoglutarate (EC 2.6.1.1; ASPAMINOTRANS-RXN)
   enzyme: aspartate transaminase, encoded by CRO_116118, CRO_137296, CRO_103937, CRO_126467, CRO_119496, CRO_107879, CRO_113021

Genes (7): CRO_116118, CRO_137296, CRO_103937, CRO_126467, CRO_119496, CRO_107879, CRO_113021
